Organism: Mycena sanguinolenta. Proteins placed by automatic annotation (unreviewed entries).

Other members. Genes: MSAN_01687700 (A0A8H6XZH8), MSAN_02165200 (A0A8H7CLA7), MSAN_00206800 (A0A8H7DMI7)

Pathway: protein sumoylation (protein modification) in Mycena sanguinolenta.
